Reactions with no subsystem in Archangium gephyra DSM 2261
Subsystem of EMBL GEMs Archangium gephyra DSM 2261, a genome-scale metabolic model of Archangium gephyra DSM 2261. It holds 29 reactions and 21 genes.

1. Alcohol dehydrogenase (propanol), EC 1.1.1.202
   NAD+ + 1-Propanol <=> H+ + NADH + Propanal  (cytosol)
   Genes: WP_047859395.1 or WP_047859703.1

2. Cysteine transaminase irreversible, EC 2.6.1.3
   L-Glutamate + Mercaptopyruvate => 2-Oxoglutarate + L-Cysteine  (cytosol)

3. Cysteine lyase (nadph)
   L-Cysteine + H+ + NADPH => L-Alanine + Hydrogen sulfide + NADP+  (cytosol)
   Genes: WP_047859368.1

4. Biomass reaction
   0.000215957 10-Formyltetrahydrofolate + 0.497466 L-Alanine + 0.000215957 S-Adenosyl-L-methionine + 0.286451 L-Arginine + 0.233442 L-Asparagine + 0.233442 L-Aspartate + 52.4155 ATP + 0.00504062 Calcium + 0.00504062 Chloride + 0.000557809 CoA + 9.68419e-05 Co2+ + 0.129292 CTP + 0.000686609 Cu2+ + 0.0886878 L-Cysteine + 0.0253397 DATP + 0.0261638 DCTP + 0.0261638 DGTP + 0.0253397 DTTP + 0.000215957 FAD + 0.00650293 Fe2+ + 0.00756142 Fe3+ + 0.254849 L-Glutamine + 0.254849 L-Glutamate + 0.59329 Glycine + 0.208303 GTP + 47.0666 H2O + 0.0917461 L-Histidine + 0.281354 L-Isoleucine + 0.189029 Potassium + 0.436303 L-Leucine + 0.332324 L-Lysine + 0.148832 L-Methionine + 0.00840103 Magnesium + 0.000215957 5,10-Methylenetetrahydrofolate + 0.000669178 Mn2+ + 9.68419e-05 Menaquinol 8 + 0.00177318 NAD+ + 0.000432883 NADP+ + 0.179414 L-Phenylalanine + 0.214074 L-Proline + 0.000215957 Pyridoxal 5'-phosphate + 0.000215957 Riboflavin + 0.208977 L-Serine + 0.004201 Sulfate + 0.000215957 5,6,7,8-Tetrahydrofolate + 0.000215957 Thiamine diphosphate + 0.245675 L-Threonine + 0.0550478 L-Tryptophan + 0.133541 L-Tyrosine + 0.0968419 Undecaprenyl-diphospho-N-acetylmuramoyl-(N-acetylglucosamine)-L-ala-D-glu-meso-2,6-diaminopimeloyl-D-ala-D-ala + 0.139553 UTP + 0.409798 L-Valine + 0.000330231 Zinc => 52.2462 ADP + 52.2462 H+ + 52.242 Phosphate + 0.749462 Diphosphate  (cytosol)

5. SCYSSL
   2 Reduced glutathione + S-Sulfo-L-cysteine <=> L-Cysteine + Oxidized glutathione + H+ + Sulfite  (cytosol)

6. O succinylhomoserine lyase  L cysteine
   L-Cysteine + O-Succinyl-L-homoserine => H+ + Succinate + L Cystathionine  (cytosol)
   Genes: WP_047858648.1

7. Cystathionine g lyase
   H2O + L Cystathionine => 2-Oxobutanoate + L-Cysteine + Ammonium  (cytosol)
   Genes: WP_047859634.1

8. Cystathionine b lyase
   H2O + L Cystathionine => L-Homocysteine + Ammonium + Pyruvate  (cytosol)
   Genes: WP_047858647.1

9. 3 hydroxyacyl CoA dehydratase  3 hydroxydodecanoyl CoA
   (S)-3-Hydroxydodecanoyl-CoA <=> H2O + Trans Dodec 2 enoyl CoA  (cytosol)
   Genes: WP_047857733.1

10. Ferredoxin : nadp reductase
   H+ + NADH + 2 NADP+ + Ferredoxin (reduced form 4:2) => NAD+ + 2 NADPH + Ferredoxin (oxidized form 4:2)  (cytosol)
   Genes: WP_047856371.1

11. Glutaredoxin reductase, EC 1.8.4.2
   Glutaredoxin (oxidized) + 2 Reduced glutathione => Glutaredoxin (reduced) + Oxidized glutathione  (cytosol)
   Genes: WP_047856670.1 or WP_047861956.1

12. 3 hydroxyacyl CoA dehydrogenase  acetoacetyl CoA
   Acetoacetyl-CoA + H+ + NADH <=> NAD+ + S 3 Hydroxybutyryl CoA  (cytosol)
   Genes: WP_047856474.1 or WP_047857825.1

13. 3 hydroxyacyl CoA dehydratase  3 hydroxybutanoyl CoA
   S 3 Hydroxybutyryl CoA <=> Crotonoyl-CoA + H2O  (cytosol)
   Genes: WP_047857733.1

14. 2-hydroxyhepta-2,4-diene-1,7-dioate isomerase
   2-Hydroxyhepta-2-4-dienedioate <=> 2-Oxohept-3-ene-1,7-dioate  (cytosol)

15. HOPNTAL3, EC 4.1.3.39
   4-Hydroxy-2-oxopentanoate => Acetaldehyde + Pyruvate  (cytosol)

16. Alcohol dehydrogenase (ethanol, NADP), EC 1.1.1.71
   Acetaldehyde + H+ + NADPH => Ethanol + NADP+  (cytosol)
   Genes: WP_047858270.1

17. IMP cyclohydrolase, EC 3.5.4.10
   5-Formamido-1-(5-phospho-D-ribosyl)imidazole-4-carboxamide => H2O + IMP  (cytosol)
   Genes: WP_047858761.1

18. Acetohydroxy acid isomeroreductase, EC 1.1.1.86
   (S)-2-Acetolactate + H+ + NADPH => (R)-2,3-Dihydroxy-3-methylbutanoate + NADP+  (cytosol)
   Genes: WP_047854502.1

19. 3-ketoacyl-CoA thiolase, EC 2.3.1.9
   3-Oxohexanoyl-CoA + CoA => Acetyl-CoA + Butanoyl-CoA  (cytosol)
   Genes: WP_047856340.1 or WP_047857820.1

20. Hydroxymethylglutaryl CoA synthase (ir), EC 2.3.3.10
   Acetoacetyl-CoA + Acetyl-CoA + H2O => CoA + H+ + Hydroxymethylglutaryl CoA  (cytosol)
   Genes: WP_047855133.1

21. Hydroxymethylglutaryl CoA reductase (ir), EC 1.1.1.34
   2 H+ + 2 NADPH + Hydroxymethylglutaryl CoA => CoA + 2 NADP+ + R Mevalonate  (cytosol)
   Genes: WP_047856569.1

22. 3-ketoacyl-CoA thiolase, EC 2.3.1.9
   3-Oxooctanoyl-CoA + CoA => Acetyl-CoA + Hexanoyl-CoA (n-C6:0CoA)  (cytosol)
   Genes: WP_047856340.1

23. 3-ketoacyl-CoA thiolase, EC 2.3.1.9
   3-Oxodecanoyl-CoA + CoA => Acetyl-CoA + Octanoyl-CoA (n-C8:0CoA)  (cytosol)
   Genes: WP_047856340.1

24. 3-ketoacyl-CoA thiolase, EC 2.3.1.9
   3-Oxododecanoyl-CoA + CoA => Acetyl-CoA + Decanoyl-CoA (n-C10:0CoA)  (cytosol)
   Genes: WP_047856340.1

25. 3-ketoacyl-CoA thiolase, EC 2.3.1.9
   3-Oxotetradecanoyl-CoA + CoA => Acetyl-CoA + Dodecanoyl-CoA (n-C12:0CoA)  (cytosol)
   Genes: WP_047856340.1

26. 3-ketoacyl-CoA thiolase, EC 2.3.1.9
   3-Oxohexadecanoyl-CoA + CoA => Acetyl-CoA + Tetradecanoyl-CoA (n-C14:0CoA)  (cytosol)
   Genes: WP_047856340.1

27. Methylmalonate semialdehyde dehydrogenase
   CoA + NAD+ + 2R 2 Methyl 3 oxopropanoate => CO2 + NADH + Propanoyl-CoA  (cytosol)

28. Phosphoglycerate kinase
   3-Phospho-D-glyceroyl phosphate + ADP <=> 3-Phospho-D-glycerate + ATP  (cytosol)
   Genes: WP_047858798.1

29. PPGKr, EC 3.1.3.9
   D-Glucose 6-phosphate + H2O => D-Glucose + Phosphate  (cytosol)
   Genes: WP_082175096.1